5-phospho-alpha-D-ribose 1-diphosphate biosynthesis in Rhizobium subbaraonis

Class: Metabolic intermediate biosynthesis. Proteins placed by automatic annotation (unreviewed entries).

Sub-pathway: 5-phospho-alpha-D-ribose 1-diphosphate from D-ribose 5-phosphate (route I)
Step 1 of 1: ribose-phosphate diphosphokinase (EC 2.7.6.1). Genes: prs (SAMN05892877_11888, A0A285UVM0)
  D-ribose 5-phosphate + ATP = 5-phospho-alpha-D-ribose 1-diphosphate + AMP + H(+) [RHEA:15609]

Sub-pathway: 5-phospho-alpha-D-ribose 1-diphosphate from D-ribose 5-phosphate (route II)
Step 3 of 3: ribose 1,5-bisphosphate phosphokinase (EC 2.7.4.23). Genes: phnN (SAMN05892877_115156, A0A285UU73)
  alpha-D-ribose 1,5-bisphosphate + ATP = 5-phospho-alpha-D-ribose 1-diphosphate + ADP [RHEA:20109]

Not placed at a step:
Member: phosphopentomutase (EC 5.4.2.7). Genes: deoB (SAMN05892877_108118, A0A285UGT2)
  2-deoxy-alpha-D-ribose 1-phosphate = 2-deoxy-D-ribose 5-phosphate [RHEA:27658]
  alpha-D-ribose 1-phosphate = D-ribose 5-phosphate [RHEA:18793]
